One subsystem of EMBL GEMs Planktothrix serta PCC 8927, a genome-scale metabolic model of Planktothrix serta PCC 8927: 23 reactions and 12 genes.
The model file names no subsystems; reactions are grouped by the subsystem or pathway that their identifiers have in BiGG, VMH, KEGG or MetaCyc, so a group may be only a fragment of its pathway.

reaction | equation | compartment | EC | gene rule | PMID
Acetyl-CoA C-acetyltransferase | 2 Acetyl-CoA <-> Acetoacetyl-CoA + CoA | cytosol | 2.3.1.9 | WP_083626666.1 | -
3-hydroxyacyl-CoA dehydrogenase (acetoacetyl-CoA) | Acetoacetyl-CoA + H+ + NADH <-> (S)-3-Hydroxybutanoyl-CoA + NAD+ | cytosol | 1.1.1.35 | - | -
3-hydroxyacyl-CoA dehydrogenase (acetoacetyl-CoA) | (S)-3-Hydroxybutanoyl-CoA + NAD+ -> Acetoacetyl-CoA + H+ + NADH | cytosol | 1.1.1.35 | WP_083618831.1 | -
Acetyl-CoA carboxylase | Acetyl-CoA + ATP + Bicarbonate -> ADP + H+ + Malonyl-CoA + Phosphate | cytosol | 6.4.1.2 | WP_083616627.1 and WP_083621067.1 and WP_083622235.1 and WP_083627007.1 | -
Malonyl-CoA-ACP transacylase | Acyl carrier protein + Malonyl-CoA <-> CoA + Malonyl-[acyl-carrier protein] | cytosol | 2.3.1.86 | WP_083623039.1 | -
Beta-ketoacyl-ACP synthase | Acetyl-ACP + H+ + Malonyl-[acyl-carrier protein] -> Acyl carrier protein + Acetoacetyl-ACP + CO2 | cytosol | 2.3.1.86 | WP_083623042.1 or WP_083624508.1 or WP_083627012.1 | -
Acetyl-CoA ACP transacylase | Acyl carrier protein + Acetyl-CoA <-> Acetyl-ACP + CoA | cytosol | 2.3.1.86 | WP_083621613.1 or WP_083624508.1 or WP_083627012.1 or (WP_083624508.1 and WP_083627013.1) | -
Beta-ketoacyl-ACP synthase (2) | Acetyl-CoA + H+ + Malonyl-[acyl-carrier protein] -> Acetoacetyl-ACP + CO2 + CoA | cytosol | 2.3.1.180 | WP_083621613.1 or WP_083624508.1 or WP_083627012.1 | -
Malonyl-ACP decarboxylase | H+ + Malonyl-[acyl-carrier protein] -> Acetyl-ACP + CO2 | cytosol | 4.1.1.87 | WP_083624508.1 or WP_083627012.1 | -
Acyl-CoA dehydrogenase (butanoyl-CoA) | Butanoyl-CoA + FAD <-> Crotonoyl-CoA + FADH2 | cytosol | 1.3.99.3 | - | -
3-cis-2-trans-enoyl-CoA isomerase | Tetradecenoyl-CoA (n-C14:1CoA) <-> Trans-Tetradec-2-enoyl-CoA | cytosol | 5.3.3.8 | WP_083618831.1 | -
3-cis-2-trans-enoyl-CoA isomerase | Hexadecenoyl-CoA (n-C16:1CoA) <-> Trans-Hexadec-2-enoyl-CoA | cytosol | 5.3.3.8 | WP_083618831.1 | -
3-cis-2-trans-enoyl-CoA isomerase | Octadecenoyl-CoA (n-C18:1CoA) <-> Trans-Octadec-2-enoyl-CoA | cytosol | 5.3.3.8 | WP_083618831.1 | -
3-hydroxyacyl-CoA dehydrogenase (3-oxohexanoyl-CoA) | 3-Oxohexanoyl-CoA + H+ + NADH <-> (S)-3-Hydroxyhexanoyl-CoA + NAD+ | cytosol | 1.1.1.35 | - | -
3-hydroxyacyl-CoA dehydrogenase (3-oxohexanoyl-CoA) | (S)-3-Hydroxyhexanoyl-CoA + NAD+ -> 3-Oxohexanoyl-CoA + H+ + NADH | cytosol | 1.1.1.35 | WP_083618831.1 | -
3-hydroxyacyl-CoA dehydrogenase (3-oxooctanoyl-CoA) | 3-Oxooctanoyl-CoA + H+ + NADH <-> (S)-3-Hydroxyoctanoyl-CoA + NAD+ | cytosol | 1.1.1.35 | - | -
3-hydroxyacyl-CoA dehydrogenase (3-oxooctanoyl-CoA) | (S)-3-Hydroxyoctanoyl-CoA + NAD+ -> 3-Oxooctanoyl-CoA + H+ + NADH | cytosol | 1.1.1.35 | WP_083618831.1 | -
3-hydroxyacyl-CoA dehydrogenase (3-oxododecanoyl-CoA) | 3-Oxododecanoyl-CoA + H+ + NADH <-> (S)-3-Hydroxydodecanoyl-CoA + NAD+ | cytosol | 1.1.1.35 | - | -
3-hydroxyacyl-CoA dehydrogenase (3-oxododecanoyl-CoA) | (S)-3-Hydroxydodecanoyl-CoA + NAD+ -> 3-Oxododecanoyl-CoA + H+ + NADH | cytosol | 1.1.1.35 | WP_083618831.1 | -
3-hydroxyacyl-CoA dehydrogenase (3-oxohexadecanoyl-CoA) | 3-Oxohexadecanoyl-CoA + H+ + NADH <-> (S)-3-Hydroxyhexadecanoyl-CoA + NAD+ | cytosol | 1.1.1.35 | - | -
3-hydroxyacyl-CoA dehydrogenase (3-oxohexadecanoyl-CoA) | (S)-3-Hydroxyhexadecanoyl-CoA + NAD+ -> 3-Oxohexadecanoyl-CoA + H+ + NADH | cytosol | 1.1.1.35 | WP_083618831.1 | -
3-hydroxyacyl-CoA dehydrogenase (3-oxooctadecanoyl-CoA), peroxisomal | 3-Oxooctadecanoyl-CoA + H+ + NADH <-> (S)-3-Hydroxyoctadecanoyl-CoA + NAD+ | cytosol | 1.1.1.35 | - | -
3-hydroxyacyl-CoA dehydrogenase (3-oxooctadecanoyl-CoA) | (S)-3-Hydroxyoctadecanoyl-CoA + NAD+ -> 3-Oxooctadecanoyl-CoA + H+ + NADH | cytosol | 1.1.1.35 | WP_083618831.1 | -

Genes: WP_083626666.1, WP_083616627.1, WP_083621067.1, WP_083622235.1, WP_083627007.1, WP_083621613.1, WP_083624508.1, WP_083627012.1, WP_083627013.1, WP_083618831.1, WP_083623042.1, WP_083623039.1

Subsystem: Membrane Lipid Metabolism